# Amino sugar and nucleotide sugar metabolism - Metamycoplasma hyosynoviae
KEGG pathway mhyv00520
Organism: Metamycoplasma hyosynoviae (Prokaryotes > Bacteria > Mycoplasmatota > Metamycoplasma)
Derived from the reference map by orthology, which does not show that the pathway is active here.
Class: Metabolism > Glycan biosynthesis and metabolism

[Reactions]
alpha-D-Glucose 6-phosphate <=> D-Glucose 1-phosphate. D-Glucose 1-phosphate <=> alpha-D-Glucose 6-phosphate (R00959, EC 5.4.2.2). Catalysed by phosphoglucomutase: MHSN_01570.
alpha-D-Glucose 6-phosphate <=> beta-D-Fructose 6-phosphate (R02740, EC 5.3.1.9). Catalysed by glucose-6-phosphate isomerase: MHSN_00350.
alpha-D-Glucose 6-phosphate <=> D-Fructose 6-phosphate (R13199, EC 5.3.1.9). Catalysed by glucose-6-phosphate isomerase: MHSN_00350.
